# Nucleotide metabolism > pyrimidines > catabolism > dihydropyrimidine dehydrogenase (PYD1)

Organism: Allium sativum
Source: MapMan bin assignment (PLAZA 5.0)

Genes assigned to this bin (3):
- Asa5G03854
- Asa5G05214
- Asa6G03938

Identifier: 6.2.4.3
Parent bin: Nucleotide metabolism > pyrimidines > catabolism
